Organism: Floricoccus penangensis ML061-4, genome GCF_023704295.1 (Bacilli); 5 of 13 orthologous groups of one pathway present.

- PanE, Ketopantoate reductase (COG1893; EC 1.1.1.169): KIW23_RS03175 (WP_251315329.1, 314 aa)
  (R)-pantoate + NADP(+) = 2-dehydropantoate + NADPH + H(+)
- CoaA, Pantothenate kinase (COG1072; EC 2.7.1.33): KIW23_RS05150 (WP_070788504.1, 306 aa)
  (R)-pantothenate + ATP = (R)-4'-phosphopantothenate + ADP + H(+)
- CoaBC, Phosphopantothenoylcysteine synthetase (COG0452; EC 4.1.1.36;EC 6.3.2.5): KIW23_RS02510 (WP_251315263.1, 183 aa), KIW23_RS02515 (WP_251315264.1, 232 aa)
  N-[(R)-4-phosphopantothenoyl]-L-cysteine + H(+) = (R)-4'-phosphopantetheine + CO2; (R)-4'-phosphopantothenate + L-cysteine + CTP = N-[(R)-4-phosphopantothenoyl]-L-cysteine + CMP + diphosphate + H(+)
- CoaD, Phosphopantetheine adenylyltransferase (COG0669; EC 2.7.7.3): KIW23_RS01865 (WP_251315177.1, 162 aa)
  (R)-4'-phosphopantetheine + ATP + H(+) = 3'-dephospho-CoA + diphosphate
- CoaE, Dephospho-CoA kinase (COG0237; EC 2.7.1.24): KIW23_RS06525 (WP_251314280.1, 205 aa)
  3'-dephospho-CoA + ATP = ADP + CoA + H(+)
Not found in this genome: PanB (COG0413), PanD (COG0853), GadA (COG0076), PanC (COG0414), aPPS (COG1701), PanK (COG5146), PoK (COG1829), CAB4 (COG1019)

Pathway or system: Pantothenate/CoA biosynthesis.
